Proteasomal Pup-dependent pathway in Streptomyces kaniharaensis

Class: Protein degradation. Proteins placed by automatic annotation (unreviewed entries).

Other members. Genes: prcB (F7Q99_04285, A0A6N7KJ34), pafA (F7Q99_04275, A0A6N7KJ47), prcA (F7Q99_04280, A0A6N7KJH4), pup (F7Q99_04290, A0A6N7KPI5)
